One subsystem of EMBL GEMs Robbsia andropogonis ICMP2807, a genome-scale metabolic model of Robbsia andropogonis ICMP2807: 17 reactions and 10 genes.
The model file names no subsystems; reactions are grouped by the subsystem or pathway that their identifiers have in BiGG, VMH, KEGG or MetaCyc, so a group may be only a fragment of its pathway.

1. Lysine oxygenase, EC 1.13.12.2
   L-Lysine + O2 -> CO2 + H+ + H2O + 5-Aminopentanamide  (cytosol)

2. APENTAMAH, EC 3.5.1.30
   H2O + 5-Aminopentanamide -> 5-Aminopentanoate + Ammonia  (cytosol)
   Genes: HWX86_RS17790

3. 5-aminopentanoate:2-oxoglutarate aminotransferase, EC 2.6.1.48
   2-Oxoglutarate + 5-Aminopentanoate <-> L-Glutamate + 5-Oxopentanoate  (cytosol)
   Genes: gabT

4. 2 aminoadipate transaminase, EC 2.6.1.39
   L-Glutamate + 2 Oxoadipate <-> 2-Oxoglutarate + L 2 Aminoadipate  (cytosol)

5. D Lysine2 oxoglutarate aminotransferase
   2-Oxoglutarate + D-Lysine <-> D-Glutamate + 6-Amino-2-oxohexanoate  (cytosol)
   Genes: HWX86_RS00845

6. PPD2CSPp spontaneous cyclization reaction
   6-Amino-2-oxohexanoate <-> H2O + Delta1-Piperideine-2-carboxylate  (cytosol)

7. L PipecolateNADP 2 oxidoreductase, EC 1.5.1.21
   H+ + Nicotinamide adenine dinucleotide phosphate - reduced + Delta1-Piperideine-2-carboxylate -> Nicotinamide adenine dinucleotide phosphate + L-Pipecolate  (cytosol)
   Genes: WP_082102830.1

8. L Pipecolateoxygen 1 6 oxidoreductase, EC 1.5.3.7
   O2 + L-Pipecolate -> H+ + Hydrogen peroxide + 2,3,4,5-Tetrahydropyridine-2-carboxylate  (cytosol)
   Genes: HWX86_RS16260

9. AAPSAS, EC 1.2.1.31, 1.4.1.18
   H+ + H2O + 2,3,4,5-Tetrahydropyridine-2-carboxylate <-> L 2 Aminoadipate 6 semialdehyde  (cytosol)

10. L-aminoadipate-semialdehyde dehydrogenase (NADH), EC 1.2.1.31
   H2O + Nicotinamide adenine dinucleotide + L 2 Aminoadipate 6 semialdehyde -> 2 H+ + Nicotinamide adenine dinucleotide - reduced + L 2 Aminoadipate  (cytosol)
   Genes: amaB

11. D Lysinepyruvate aminotransferase
   Pyruvate + D-Lysine <-> D-Alanine + 6-Amino-2-oxohexanoate  (cytosol)
   Genes: HWX86_RS00845

12. Glutarate-semialdehyde:NAD+ oxidoreductase, EC 1.2.1.20
   H2O + Nicotinamide adenine dinucleotide + 5-Oxopentanoate -> 2 H+ + Nicotinamide adenine dinucleotide - reduced + Glutarate  (cytosol)
   Genes: cspD or HWX86_RS20890

13. Glutaryl-CoA synthetase, EC 6.2.1.6
   ATP + Coenzyme A + Glutarate -> ADP + Phosphate + Glutaryl-CoA  (cytosol)

14. Glutaryl-CoA dehydrogenase (citosol), EC 1.3.99.7
   Flavin adenine dinucleotide oxidized + H+ + Glutaryl-CoA -> Crotonoyl-CoA + CO2 + Flavin adenine dinucleotide reduced  (cytosol)

15. Lysine racemase, EC 5.1.1.9
   L-Lysine <-> D-Lysine  (cytosol)

16. 2 Oxoadipatelipoamde 2 oxidoreductase decarboxylating and acceptor succinylating, EC 1.2.4.2
   H+ + 2 Oxoadipate + Lipoamide -> CO2 + S-Glutaryldihydrolipoamide  (cytosol)
   Genes: WP_046152600.1

17. Glutaryl CoAdihydrolipoamide S succinyltransferase, EC 2.3.1.61
   Coenzyme A + S-Glutaryldihydrolipoamide -> Dihydrolipoamide + Glutaryl-CoA  (cytosol)
   Genes: HWX86_RS06955

Subsystem: Lysine metabolism